Regulon: Lj0g3v0326259 targets (part 2 of 2)
Species: Lotus japonicus
Database: PlantRegMap
Method: promoter motif matches that lie in conserved elements or pass the FunTFBS conservation filter

Targets with a motif in a conserved element, continued:
Lj4g3v1880470 Lj6g3v0528310 Lj0g3v0340089 Lj1g3v3975290 Lj0g3v0315159 Lj0g3v0334649 Lj4g3v1881980 Lj0g3v0320459 Lj3g3v0397130 Lj3g3v0397120 Lj0g3v0292689 Lj0g3v0362939 Lj0g3v0187489 Ljchlorog3v0015170 Lj0g3v0309649 Ljchlorog3v0013620 Lj0g3v0336769 Lj2g3v1903300 Lj5g3v2288970 Lj0g3v0291739 Lj0g3v0343449 Lj0g3v0346909 Lj0g3v0312709 Lj0g3v0309569 Lj1g3v2809270
Lj0g3v0326039 Lj0g3v0307269 Lj0g3v0296259 Lj0g3v0325619 Lj0g3v0274169 Lj0g3v0332419 Lj6g3v1898190 Lj0g3v0328209 Lj0g3v0335619 Lj0g3v0218219 Lj0g3v0351369 Lj6g3v2193400 Lj4g3v3114410 Lj3g3v2315530 Lj0g3v0166999 Lj2g3v0661380 Lj0g3v0336899 Lj0g3v0209619 Lj3g3v0323290 Lj0g3v0214569 Lj3g3v1113650 Lj6g3v1742760 Lj0g3v0348439 Lj3g3v1567880 Lj4g3v1331020
Lj5g3v2292490 Lj0g3v0083779 Lj0g3v0081499 Lj4g3v1259040 Lj0g3v0273139 Lj0g3v0322659 Lj5g3v2182250 Lj0g3v0087909 Lj5g3v0614330 Lj0g3v0357699 Lj1g3v0270490 Lj5g3v0706550 Lj3g3v0307990 Lj0g3v0307059 Lj5g3v0842420 Lj0g3v0315039 Lj1g3v1787420 Lj0g3v0303359 Lj4g3v2096070 Lj0g3v0311549 Lj0g3v0328429 Lj0g3v0346509 Lj0g3v0066179 Lj0g3v0304809 Lj2g3v1768680
Lj1g3v4998460 Lj0g3v0356839 Lj0g3v0324839 Lj0g3v0313159 Lj0g3v0321049 Lj4g3v0213510 Lj0g3v0346689 Lj1g3v3716270 Lj4g3v2406430 Lj0g3v0053579 Lj0g3v0297519 Lj0g3v0345169 Lj0g3v0361139 Lj0g3v0347519 Lj0g3v0296699 Lj2g3v2905080 Lj6g3v0962610 Lj0g3v0331469 Lj4g3v0445700 Lj0g3v0289769 Lj6g3v1028520 Lj0g3v0167269 Lj0g3v0122139 Lj3g3v2926300 Lj0g3v0335589
Lj0g3v0361019 Lj6g3v2080290 Lj0g3v0330839 Lj0g3v0231089 Lj0g3v0313049 Lj0g3v0089799 Lj4g3v2963400 Lj0g3v0238429 Lj0g3v0314949 Ljmitog3v0000530 Lj0g3v0314359 Lj1g3v1442550 Lj0g3v0305099 Lj0g3v0355929 Lj0g3v0306779 Lj0g3v0305469 Lj0g3v0061729 Lj0g3v0311409 Lj0g3v0087879 Lj0g3v0291859 Lj2g3v2220780 Ljchlorog3v0015440 Lj3g3v1238820 Lj4g3v0214130 Lj0g3v0303129
Lj1g3v4765040 Lj1g3v4957770 Lj0g3v0308109 Lj0g3v0338709 Lj0g3v0300489 Lj0g3v0105479 Lj0g3v0308519 Lj1g3v4763570 Lj2g3v2889790 Lj0g3v0295759 Lj0g3v0040529 Lj1g3v1932490 Lj5g3v2151520 Lj2g3v1985170 Lj1g3v4591100 Lj0g3v0062179 Lj1g3v4578400 Lj0g3v0334319 Lj0g3v0310559 Lj5g3v1275060 Lj0g3v0307149 Lj2g3v3234580 Lj6g3v0762470 Lj0g3v0316709 Lj3g3v0461630
Lj0g3v0244449 Lj0g3v0335329 Lj0g3v0342489 Lj0g3v0339799 Lj0g3v0295989 Lj0g3v0326019 Lj3g3v3236570 Lj0g3v0089699 Lj1g3v1168690 Lj0g3v0353059 Lj0g3v0311069 Lj0g3v0361639 Lj0g3v0312499 Lj0g3v0329799 Lj0g3v0288829 Lj0g3v0140749 Lj0g3v0359209 Lj0g3v0309419 Lj0g3v0320949 Lj0g3v0309719 Lj0g3v0313519 Lj2g3v3125360 Lj0g3v0330459 Lj0g3v0306319 Lj0g3v0319509
Lj0g3v0356869 Lj0g3v0354139 Lj0g3v0068509 Lj0g3v0308739 Lj0g3v0357509 Lj6g3v1630130 Lj3g3v1855550 Lj0g3v0342309 Lj0g3v0214579 Lj5g3v2203980 Lj2g3v2748810 Lj0g3v0304939 Lj0g3v0062599 Lj0g3v0309099 Lj0g3v0311369 Lj4g3v1331590 Lj0g3v0362349 Lj5g3v2044980 Lj5g3v2028390 Lj0g3v0028049 Lj2g3v1069200 Lj1g3v2173030 Lj0g3v0357529 Lj5g3v1958050 Lj0g3v0300409
Lj1g3v1809990 Lj6g3v0540620 Lj0g3v0339719 Lj0g3v0307119 Lj0g3v0348579 Lj0g3v0337969 Lj6g3v1898170 Lj0g3v0294149 Lj0g3v0359289 Lj0g3v0346919 Lj0g3v0328819 Lj0g3v0295679 Lj0g3v0258989 Lj4g3v2265070 Lj0g3v0195529 Lj0g3v0329719 Lj2g3v0677960 Lj0g3v0107339 Lj0g3v0357739 Lj2g3v2532280 Lj0g3v0354659 Lj2g3v1240070 Lj0g3v0190899 Lj0g3v0028759 Lj1g3v4578560
Lj5g3v1015230 Lj1g3v3902960 Lj0g3v0053689 Lj2g3v0192050 Lj3g3v3006350 Lj0g3v0332949 Lj0g3v0299349 Lj0g3v0356019 Lj0g3v0005279 Lj2g3v2843060 Lj0g3v0318539 Lj0g3v0293269 Lj1g3v4918540 Lj3g3v2172620 Lj0g3v0333589 Lj0g3v0359949 Lj4g3v0484170 Lj1g3v3138980 Lj0g3v0272799 Lj0g3v0362569 Lj0g3v0325849 Lj0g3v0334629 Lj4g3v0831020 Lj0g3v0333249 Lj0g3v0297539
Lj4g3v0095240 Lj0g3v0293539 Lj0g3v0347549 Lj0g3v0350009 Lj4g3v1331560 Lj0g3v0309179 Lj0g3v0330729 Lj0g3v0168889 Lj4g3v0496580 Lj0g3v0335659 Lj0g3v0303779 Lj4g3v1614710 Lj0g3v0341479 Lj0g3v0212909 Lj0g3v0243619 Lj2g3v1863530 Lj0g3v0068419 Lj0g3v0159089 Lj0g3v0363709 Lj1g3v3404350 Lj0g3v0311459 Lj3g3v3237860 Lj0g3v0146219 Lj0g3v0336259 Lj0g3v0309749
Lj5g3v2258550 Lj1g3v0116490 Lj0g3v0305389 Lj0g3v0336039 Lj0g3v0301979 Lj0g3v0362409 Lj0g3v0337289 Lj0g3v0148269 Lj1g3v4715150 Lj0g3v0346199 Lj1g3v1798550 Lj4g3v0120310 Lj0g3v0292149 Lj1g3v4763780 Lj0g3v0028599 Lj2g3v0777030 Lj1g3v4647630 Lj4g3v1273620 Lj1g3v1858450 Lj0g3v0004979 Lj0g3v0190409 Lj0g3v0310369 Lj1g3v2940650 Lj0g3v0318579 Lj0g3v0246429
Lj6g3v1915770 Lj0g3v0324929 Lj0g3v0338429 Lj0g3v0355169 Lj2g3v0345020 Lj0g3v0348519 Lj2g3v1195280 Lj5g3v2258580 Lj0g3v0069719 Lj0g3v0351169 Lj0g3v0328839 Lj0g3v0335219 Lj0g3v0322849 Lj1g3v4957700 Lj0g3v0313089 Lj0g3v0292139 Lj0g3v0315509 Lj0g3v0305889 Lj0g3v0312019 Lj0g3v0135019 Lj1g3v4790790 Lj3g3v2837410 Lj0g3v0314129 Lj1g3v1798640 Lj0g3v0320529
Lj0g3v0296159 Lj0g3v0336619 Lj0g3v0291209 Lj0g3v0317909 Lj5g3v1073770 Lj3g3v3006490 Lj0g3v0350419 Lj0g3v0290079 Lj3g3v3668690 Lj0g3v0289789 Lj0g3v0313659 Lj0g3v0340829 Lj0g3v0068449 Lj0g3v0312089 Lj0g3v0352119 Lj0g3v0190049 Lj0g3v0342359 Lj2g3v1455420 Lj0g3v0141009 Lj2g3v0690230 Lj2g3v0690310 Lj0g3v0313599 Lj0g3v0330129 Lj0g3v0314719 Lj5g3v0527650
Lj0g3v0212669 Lj5g3v0539970 Lj2g3v1252580 Lj0g3v0313199 Lj2g3v1730260 Lj0g3v0128989 Lj0g3v0350389 Lj2g3v1378870 Lj0g3v0349089 Lj4g3v0484200 Lj6g3v1898080 Lj5g3v1014700 Lj2g3v3314550 Lj3g3v2720280 Lj0g3v0345009 Lj4g3v1152990 Lj0g3v0352409 Lj0g3v0052799 Lj0g3v0114619 Lj0g3v0301389 Lj0g3v0353539 Lj0g3v0293719 Lj0g3v0359659 Lj0g3v0331379 Ljmitog3v0000580
Lj0g3v0350359 Lj0g3v0343629 Lj0g3v0341259 Lj2g3v2558970 Lj0g3v0350829 Lj5g3v2169530 Lj0g3v0345609 Lj0g3v0102149 Lj0g3v0312639 Lj6g3v0753130 Lj0g3v0338419 Lj0g3v0292529 Lj5g3v2259680 Lj0g3v0294669 Lj0g3v0134029 Lj2g3v1241120 Lj0g3v0326519 Lj3g3v2340930 Lj2g3v3101760 Lj0g3v0217229 Lj0g3v0363329 Lj2g3v1986460 Lj0g3v0299569 Lj0g3v0028669 Lj0g3v0359839
Lj3g3v2576970 Lj2g3v1968230 Lj0g3v0252079 Lj5g3v0089470 Lj0g3v0358099 Lj0g3v0332879 Lj4g3v1288490 Lj0g3v0293069 Lj4g3v3114470 Lj0g3v0358889 Lj1g3v1442520 Lj3g3v2809250 Lj0g3v0343089 Ljchlorog3v0013610 Lj0g3v0317409 Lj4g3v1881820 Lj0g3v0278469 Lj0g3v0191509 Lj3g3v2576830 Lj0g3v0339819 Lj0g3v0113729 Lj0g3v0288909 Lj0g3v0050419 Lj0g3v0292099 Lj0g3v0028089
Lj1g3v1648780 Lj0g3v0335009 Lj0g3v0362909.5 Lj0g3v0296789 Lj0g3v0321029 Lj0g3v0311719 Lj6g3v2274680 Lj4g3v0149120 Lj0g3v0326099 Lj0g3v0326529 Lj0g3v0331849 Lj0g3v0358599 Lj0g3v0266419 Lj0g3v0329479 Lj0g3v0321799 Lj5g3v2045620 Lj0g3v0236609 Lj3g3v1770690 Lj0g3v0297899 Lj1g3v0579520 Lj0g3v0329239 Lj3g3v2168470 Lj4g3v0268730 Lj0g3v0327119 Lj4g3v3114310
Lj0g3v0335389 Lj3g3v2888350 Lj1g3v0466690 Lj4g3v1319010 Lj1g3v2139660 Lj0g3v0338869 Lj1g3v5038220 Lj6g3v0466660 Lj0g3v0319559 Lj3g3v2577090 Lj2g3v0483890 Lj0g3v0362969 Lj0g3v0361619 Lj1g3v3918090 Lj0g3v0290979 Lj0g3v0346119 Lj5g3v1954060 Lj0g3v0007469 Lj0g3v0187509 Lj0g3v0346699 Lj0g3v0268679 Lj4g3v2861660 Lj0g3v0235279 Lj0g3v0151719 Lj4g3v0213390
Lj0g3v0313099 Lj0g3v0044669 Lj0g3v0354059 Lj1g3v0013390 Lj0g3v0331109 Lj0g3v0304779 Lj0g3v0324689 Lj0g3v0309869 Lj0g3v0171629 Lj0g3v0348869 Lj0g3v0327699 Lj3g3v0012320 Lj0g3v0303169 Lj0g3v0125579 Lj0g3v0338389 Lj5g3v2045470 Lj0g3v0364429 Lj0g3v0298319 Lj0g3v0335189 Lj1g3v0014460 Lj0g3v0359759 Lj0g3v0364449 Lj1g3v2153450 Lj0g3v0336569 Lj0g3v0313399
Lj0g3v0293699 Lj4g3v2378430 Lj0g3v0346589 Lj0g3v0358109 Lj0g3v0303669 Lj1g3v4725830 Lj0g3v0294039 Lj0g3v0355789 Lj2g3v3072940 Lj0g3v0347999 Lj0g3v0335879 Lj0g3v0341799 Lj5g3v0844490 Lj2g3v1979640 Lj0g3v0059029 Lj0g3v0271099 Lj0g3v0024399 Lj5g3v1530060 Lj6g3v1088810 Lj0g3v0291899 Lj2g3v2125550 Lj0g3v0294249 Lj3g3v0115900 Lj3g3v2003920 Lj4g3v1599260
Lj0g3v0330099 Lj5g3v0659760 Lj1g3v1079490 Lj0g3v0314599 Lj0g3v0316849 Lj4g3v0632220 Lj0g3v0332349 Lj0g3v0355529 Lj4g3v0331600 Lj0g3v0290789 Lj1g3v3443950 Lj2g3v1277830 Lj6g3v0984700 Lj0g3v0297879 Lj0g3v0337799 Lj0g3v0330319 Lj0g3v0304529 Lj0g3v0321659 Lj3g3v0950780 Lj0g3v0353019 Lj0g3v0344629 Lj0g3v0362759 Lj4g3v1774660 Lj1g3v4515670 Lj0g3v0195409
Lj0g3v0309399 Lj0g3v0296049 Lj0g3v0315019 Lj0g3v0357369 Lj0g3v0198419 Lj0g3v0325219 Lj2g3v2748750 Lj0g3v0325999 Lj4g3v1880420 Lj0g3v0243919 Lj0g3v0341699 Lj0g3v0022069 Lj0g3v0305839 Lj0g3v0332459 Lj0g3v0308759 Lj0g3v0358679 Lj4g3v0213650 Lj0g3v0147889 Lj3g3v0564950 Lj0g3v0332449 Lj4g3v0510240 Lj0g3v0351439 Lj0g3v0028839 Lj0g3v0330139 Lj0g3v0007439
Lj0g3v0364339 Lj0g3v0340069 Lj0g3v0349559 Lj0g3v0331709 Lj0g3v0169149 Lj0g3v0298579 Lj0g3v0355939 Lj1g3v1442570 Lj1g3v1732420 Lj4g3v0213600 Lj1g3v4483950 Lj2g3v2843770 Lj4g3v0473090 Lj0g3v0296119 Lj0g3v0296039 Lj3g3v0951100 Lj5g3v2058580 Lj0g3v0296499 Lj3g3v2691870 Lj0g3v0289869 Lj0g3v0087469 Lj0g3v0309949 Lj0g3v0264879 Ljchlorog3v0005230 Lj0g3v0324289
Ljchlorog3v0016130 Lj0g3v0230879 Lj0g3v0025659 Lj4g3v1932090 Lj4g3v0210320 Lj6g3v2274820 Lj0g3v0328889 Lj0g3v0303909 Lj4g3v3099290 Lj0g3v0351029 Lj0g3v0320959 Lj0g3v0292649 Lj2g3v2746640 Lj2g3v1365980 Lj0g3v0325819 Lj0g3v0293939 Lj0g3v0361229 Lj0g3v0335119 Lj0g3v0059359 Lj0g3v0343399 Lj0g3v0363499 Lj0g3v0356879 Lj3g3v0755130 Lj3g3v3336320 Lj3g3v2838590
Lj0g3v0328579 Lj0g3v0337979 Lj5g3v0308950 Lj0g3v0348459 Lj0g3v0298839 Lj4g3v2227860 Lj0g3v0362169 Lj3g3v3189710 Lj2g3v2061290 Lj5g3v0805310 Lj0g3v0346789 Lj2g3v0632120 Lj0g3v0355609 Lj0g3v0351229 Lj0g3v0160579 Lj0g3v0358589 Lj0g3v0217489 Lj0g3v0330409 Lj0g3v0103749 Lj5g3v1514680 Lj0g3v0335039 Lj1g3v3716280 Lj0g3v0305159 Lj1g3v4912160 Ljchlorog3v0011300
Lj0g3v0308609 Lj1g3v2634010 Lj1g3v3902930 Lj4g3v0445590 Lj2g3v2125560 Lj1g3v4959940 Lj3g3v2576980 Lj0g3v0343369 Lj0g3v0340449 Lj0g3v0353119 Lj0g3v0320319 Lj0g3v0133039 Lj0g3v0144469 Lj0g3v0336929 Lj5g3v1426480 Lj1g3v0292630 Lj3g3v0744650 Lj0g3v0308019 Lj2g3v0690300 Lj1g3v2584600 Lj0g3v0333489 Lj1g3v2126000 Lj0g3v0303079 Lj5g3v1853010 Lj2g3v2135890
Lj0g3v0301179 Lj2g3v2537560 Ljchlorog3v0013630 Lj0g3v0351139 Lj0g3v0306649 Lj0g3v0362599 Lj0g3v0324699 Lj0g3v0363819 Lj4g3v0213450 Lj3g3v3006530 Lj5g3v0615480 Lj0g3v0325149 Lj0g3v0339389 Lj4g3v2267710 Lj0g3v0296799 Lj0g3v0295519 Lj6g3v2271030 Lj5g3v2027200 Lj0g3v0085059 Ljchlorog3v0010930 Lj1g3v1169710 Lj0g3v0345459 Lj0g3v0170429 Lj0g3v0364169 Lj0g3v0323309
Lj0g3v0294649 Lj0g3v0292339 Lj0g3v0352139 Lj5g3v1171080 Lj0g3v0246439 Lj6g3v1371850 Lj6g3v0227630 Lj0g3v0333649 Lj0g3v0327019 Lj1g3v1548870 Lj2g3v1439670 Lj0g3v0300029 Lj0g3v0117989 Lj0g3v0315129 Lj1g3v4864310 Lj2g3v3109550 Lj0g3v0304459 Lj0g3v0259589 Lj1g3v2358960 Lj4g3v1331150 Lj0g3v0205889 Lj0g3v0329849 Lj0g3v0317719 Lj0g3v0311159 Lj0g3v0355409
Lj0g3v0312169 Lj0g3v0327469 Lj1g3v0129670 Lj0g3v0322279 Lj0g3v0296519 Lj0g3v0363319 Lj0g3v0361199 Lj2g3v1734710 Lj0g3v0296609 Lj0g3v0355419 Lj0g3v0357469 Lj0g3v0349069 Lj0g3v0002439 Lj5g3v2045340 Lj3g3v3386750 Lj2g3v2647220 Lj3g3v3087290 Lj6g3v0753160 Lj0g3v0361879 Lj2g3v1242390 Lj0g3v0311219 Lj0g3v0320619 Lj1g3v0129660 Lj0g3v0291979 Lj2g3v0776800
Lj0g3v0131109 Lj0g3v0319819 Lj0g3v0353929 Lj0g3v0363629 Lj0g3v0116299 Lj1g3v0095170 Lj0g3v0329909 Lj0g3v0335869 Lj0g3v0330299 Lj0g3v0185779 Lj0g3v0343789 Lj0g3v0062209 Lj0g3v0304819 Lj0g3v0357119 Lj0g3v0332439 Lj0g3v0292329 Lj0g3v0340499 Lj0g3v0304969 Lj6g3v1618280 Lj0g3v0323029 Lj0g3v0321819 Lj0g3v0066999 Lj0g3v0335699 Lj0g3v0275009 Lj0g3v0323909
Lj5g3v2058590 Lj0g3v0051109 Lj0g3v0359519 Lj3g3v0461420 Lj5g3v1073750 Lj1g3v4093420 Lj5g3v1003740 Lj0g3v0291379 Lj0g3v0331199 Lj0g3v0290159 Lj2g3v1455020 Lj0g3v0358879 Lj0g3v0167179 Lj0g3v0353509 Lj0g3v0335409 Lj0g3v0364239 Lj2g3v2125660 Lj1g3v1857400 Lj0g3v0360069 Lj0g3v0296969 Lj0g3v0313149 Lj2g3v1414970 Lj0g3v0294029 Lj0g3v0064199 Lj0g3v0309479
Lj1g3v1386470 Lj5g3v1699150 Lj1g3v2268330 Lj0g3v0330069 Lj3g3v1541380 Lj0g3v0329139 Lj0g3v0012919 Lj0g3v0302929 Lj0g3v0296199 Lj1g3v4981000 Lj0g3v0288979 Lj0g3v0090019 Lj0g3v0353569 Lj1g3v3381350 Lj0g3v0346279 Lj0g3v0306749 Lj0g3v0310409 Lj0g3v0297119 Lj1g3v3053740 Lj0g3v0360419 Lj4g3v2376260 Lj0g3v0057799 Lj1g3v0244580 Lj0g3v0312129 Lj5g3v0724660
Lj0g3v0053719 Lj0g3v0306439 Lj0g3v0322689 Lj5g3v2302520 Lj2g3v0633850 Lj4g3v3114880 Lj1g3v1330380 Lj1g3v2374830 Lj0g3v0312699 Lj0g3v0332669 Lj0g3v0328479 Lj0g3v0329199 Lj0g3v0155419 Lj0g3v0057119 Lj3g3v3337810 Lj0g3v0298239 Lj0g3v0292209 Lj0g3v0326029 Lj0g3v0321309 Lj0g3v0309239 Lj6g3v0802280 Lj5g3v0724700 Lj4g3v0878920 Lj2g3v1022620 Lj0g3v0344389
Lj4g3v1333640 Lj0g3v0146719 Lj0g3v0360729 Lj0g3v0034489 Lj0g3v0330419 Lj0g3v0335679 Lj5g3v0122180 Lj0g3v0362249 Lj2g3v2220830 Lj2g3v1195260 Lj0g3v0303749 Lj0g3v0356389 Lj4g3v0211250 Lj1g3v0246840 Lj0g3v0140849 Lj0g3v0335999 Lj0g3v0109259 Lj0g3v0325429 Lj0g3v0357729 Lj5g3v0070870 Lj0g3v0334519 Lj0g3v0134039 Lj3g3v2388700 Lj0g3v0362909 Lj3g3v2722640
Lj3g3v3430220 Lj6g3v1094840 Lj3g3v1855480 Lj0g3v0348569 Lj0g3v0346169 Lj0g3v0355479 Lj0g3v0004009 Lj0g3v0097509 Lj3g3v1820730 Lj0g3v0361039 Lj0g3v0356259 Lj0g3v0315219 Lj3g3v0370520 Lj0g3v0342899 Lj0g3v0334269 Lj4g3v0816890 Lj3g3v0338910 Lj0g3v0354469 Lj5g3v0218110 Lj0g3v0116209 Lj1g3v5032360 Lj2g3v0946290 Lj0g3v0357889 Lj6g3v2156550 Lj0g3v0324209
Lj0g3v0307739 Lj4g3v0214160 Lj0g3v0028729 Lj1g3v4729120 Lj6g3v1898160 Lj1g3v1585820 Lj0g3v0315079 Lj4g3v0321560 Lj0g3v0354779 Lj1g3v5060660 Lj0g3v0348169 Lj4g3v3099310 Lj0g3v0251479 Lj6g3v1693380 Lj2g3v0743160 Lj0g3v0292979 Lj2g3v1612070 Lj0g3v0306759 Lj0g3v0337749 Lj0g3v0297939 Lj0g3v0238209 Lj5g3v0709820 Lj2g3v3260150 Lj3g3v2661020 Lj0g3v0306209
Lj0g3v0295029 Lj5g3v1999310 Lj0g3v0038959 Lj0g3v0093059 Lj0g3v0326979 Lj6g3v0539610 Lj5g3v0642740 Lj0g3v0341899 Lj0g3v0319919 Lj0g3v0335139 Lj0g3v0050159 Lj0g3v0354969 Lj3g3v0461550 Lj0g3v0297919 Lj0g3v0364309 Lj3g3v2908360 Ljchlorog3v0015890 Lj1g3v0096370 Lj0g3v0118139 Lj0g3v0347199 Lj6g3v0522780 Lj0g3v0294969 Lj5g3v1699300 Lj0g3v0085319 Lj1g3v4012740
Lj0g3v0231169 Lj4g3v1332650 Lj5g3v2258570 Lj0g3v0262069 Lj0g3v0316349 Lj6g3v1618240 Lj0g3v0352899 Lj0g3v0317619 Lj3g3v3117640 Lj0g3v0307829 Lj0g3v0322629 Lj1g3v0579490 Lj6g3v1418080 Lj5g3v1699040 Lj0g3v0359499 Lj0g3v0353049 Lj0g3v0298169 Lj0g3v0079879 Lj0g3v0292479 Lj0g3v0324939 Lj0g3v0358519 Lj2g3v0661550 Lj0g3v0143709 Lj0g3v0294909 Lj4g3v1330840
Lj0g3v0338379 Lj0g3v0348249 Ljchlorog3v0011400 Lj0g3v0299949 Lj3g3v3360990 Lj5g3v1793650 Lj0g3v0333789 Lj0g3v0304839 Lj1g3v3631690 Lj0g3v0357819 Lj0g3v0170459 Lj0g3v0079189 Lj0g3v0326269 Lj5g3v1602280 Lj0g3v0364369 Lj0g3v0351739 Lj2g3v1985160 Lj0g3v0303529 Lj0g3v0349349 Lj3g3v1295870 Lj0g3v0298719 Lj0g3v0347769 Lj3g3v0275840 Lj0g3v0312009 Lj0g3v0338439
Lj0g3v0324459 Lj0g3v0146969 Lj0g3v0307529 Lj3g3v2906190 Lj0g3v0297959 Lj0g3v0291679 Lj0g3v0341439 Lj0g3v0028639 Lj0g3v0343719 Lj1g3v3902920 Lj0g3v0319929 Lj4g3v0586770 Lj4g3v1153010 Lj4g3v3115040 Lj0g3v0336849 Lj3g3v0462330 Lj3g3v3119800 Lj3g3v0679240 Lj0g3v0357499 Lj0g3v0062239 Lj4g3v0153710 Lj0g3v0359389 Lj2g3v3121030 Lj2g3v0856490 Lj0g3v0052729
Lj5g3v0975300 Lj0g3v0301909 Lj0g3v0045269 Lj0g3v0313359 Lj0g3v0028679 Lj4g3v3019490 Lj2g3v1068480 Lj0g3v0308229 Lj6g3v1270800 Lj0g3v0293639 Lj0g3v0352149 Lj0g3v0347899 Lj3g3v0744700 Lj3g3v0338900 Lj0g3v0301369 Lj1g3v4752480 Lj0g3v0212679 Lj6g3v1239590 Lj0g3v0057109 Lj0g3v0335929 Lj0g3v0338079 Lj0g3v0360569 Lj0g3v0296269 Lj0g3v0236749 Lj1g3v4764980
Lj0g3v0332019 Lj1g3v0129790 Lj0g3v0341379 Lj0g3v0350749 Lj4g3v1932040 Lj0g3v0298949 Lj4g3v2120430 Lj0g3v0339669 Lj0g3v0078519 Lj0g3v0315989 Lj0g3v0345669 Lj0g3v0289009 Lj6g3v1823230 Lj0g3v0328149 Lj0g3v0322429 Lj0g3v0360089 Lj1g3v1388160 Lj0g3v0335639 Lj4g3v2691870 Lj4g3v0450770 Lj3g3v2576330 Lj3g3v2995600 Lj0g3v0106759 Lj6g3v1175120 Lj0g3v0324129
Lj3g3v2414040 Lj0g3v0362099 Lj4g3v2227850 Lj5g3v0845570 Lj0g3v0212639 Lj6g3v1048870 Lj3g3v0640360 Lj0g3v0361799 Lj5g3v2259690 Lj0g3v0302129 Lj0g3v0194569 Lj1g3v3944860 Lj0g3v0356719 Lj2g3v0344990 Lj0g3v0349639 Lj1g3v3381340 Lj3g3v3513660 Lj6g3v1088790 Lj1g3v4836220 Lj0g3v0295999 Lj0g3v0311199 Lj0g3v0346999 Lj0g3v0301199 Lj0g3v0360329 Lj4g3v0450630
Lj4g3v0149100 Lj0g3v0290519 Lj4g3v0484210 Lj6g3v2274780 Lj1g3v1943890 Lj0g3v0059039 Lj0g3v0291839 Lj0g3v0354389 Lj0g3v0325669 Lj2g3v2084420 Lj2g3v1509550 Lj0g3v0316759 Lj0g3v0061189 Lj3g3v2340960 Lj3g3v2330890 Lj5g3v0540100 Lj0g3v0346369 Lj0g3v0316949 Lj0g3v0243129 Lj6g3v1709530 Lj2g3v2691290 Lj0g3v0012689 Lj0g3v0330619 Lj0g3v0313379 Lj0g3v0315269
Lj0g3v0312909 Lj0g3v0273699 Lj0g3v0327099 Lj1g3v4885920 Lj0g3v0324679 Ljchlorog3v0013030 Lj4g3v2629900 Lj1g3v3407660 Lj1g3v0317970 Lj0g3v0329549 Lj0g3v0325909 Lj0g3v0074869 Lj0g3v0323629 Lj0g3v0290909 Lj4g3v0073480 Lj0g3v0309129 Lj5g3v2179600 Lj4g3v1400000 Lj0g3v0362549 Lj0g3v0327369 Lj0g3v0236599 Lj5g3v0642730 Lj0g3v0062609 Lj1g3v0268850 Lj0g3v0307239
Lj2g3v0126240 Lj0g3v0341009 Lj1g3v4668090 Lj0g3v0135379 Lj5g3v1958030 Lj0g3v0337719 Lj4g3v2289240 Lj0g3v0341229 Lj0g3v0301189 Lj2g3v2246150 Lj0g3v0337129 Lj0g3v0086359 Lj0g3v0309139 Lj0g3v0359749 Lj5g3v0724640 Lj0g3v0205139 Lj3g3v2174820 Lj0g3v0350019 Lj4g3v2139350 Lj0g3v0348799 Lj3g3v2908680 Lj0g3v0304909 Lj0g3v0080039 Lj0g3v0123999 Lj1g3v3330260
Lj5g3v0977410 Lj0g3v0280979 Lj0g3v0316669 Lj0g3v0350079 Lj0g3v0305699 Lj3g3v3523850 Lj0g3v0298609 Lj0g3v0279589 Lj0g3v0329419 Lj4g3v1332660 Lj0g3v0346769 Lj2g3v1024030 Lj0g3v0341949 Lj0g3v0332079 Lj0g3v0323339 Lj0g3v0227729 Lj0g3v0355339 Lj0g3v0310339 Lj0g3v0357929 Lj0g3v0352849 Lj0g3v0363399 Lj0g3v0362109 Lj0g3v0340289 Lj2g3v1267230 Lj3g3v2027260
Lj0g3v0337119 Lj0g3v0342579 Lj0g3v0321299 Lj0g3v0284359 Lj1g3v3891950 Lj0g3v0319239 Lj3g3v3237870 Lj0g3v0340989 Lj0g3v0346139 Lj2g3v2971700 Lj0g3v0358159 Lj2g3v2171700 Lj0g3v0335369 Lj0g3v0289259 Lj0g3v0343979 Lj0g3v0231159 Lj0g3v0050619 Lj0g3v0326779 Lj1g3v0913110 Lj0g3v0336759 Lj1g3v2983440 Lj0g3v0309899 Lj0g3v0313779 Lj0g3v0304739 Lj2g3v2647230
Lj0g3v0295819 Lj2g3v2125670 Lj0g3v0353499 Lj0g3v0300389 Lj2g3v3084320 Lj1g3v2796650 Lj0g3v0348119 Lj3g3v2575570 Lj3g3v0424250 Lj0g3v0307549 Lj0g3v0325139 Lj0g3v0329259 Ljchlorog3v0015030 Lj0g3v0297179 Lj0g3v0362519 Lj0g3v0349169 Lj0g3v0303139 Lj1g3v2611400 Lj0g3v0198409 Lj2g3v0473860 Lj0g3v0345399 Lj1g3v0410130 Lj0g3v0019709 Lj0g3v0304769 Lj0g3v0355619
Lj0g3v0291419 Lj2g3v2691280 Lj0g3v0337899 Lj1g3v0579400 Lj0g3v0310729 Lj1g3v4913220 Lj0g3v0314689 Lj4g3v3114360 Lj0g3v0333389 Lj0g3v0327499 Lj0g3v0126489 Lj1g3v3231370.4 Lj5g3v1014570 Lj0g3v0333739 Lj0g3v0363449 Lj0g3v0293589 Lj0g3v0020889 Lj0g3v0353349 Lj0g3v0324579 Lj0g3v0336069 Lj0g3v0315469 Lj0g3v0362429 Lj0g3v0350549 Lj0g3v0337619 Lj4g3v2140110
Lj0g3v0305319 Lj3g3v1410710 Lj0g3v0320089 Lj4g3v2139340 Lj0g3v0139209 Lj1g3v2143310 Lj1g3v3833830 Lj0g3v0317779 Lj5g3v1169910 Lj0g3v0154969 Ljchlorog3v0005220 Lj2g3v3019660 Lj5g3v2058560 Lj1g3v0014450 Lj0g3v0364229 Lj2g3v1195300 Lj0g3v0230249 Lj0g3v0330989 Lj0g3v0335629 Lj0g3v0335809 Lj0g3v0131629 Lj0g3v0308819 Lj0g3v0293409 Lj1g3v4719650 Lj1g3v4895930
Lj0g3v0324159 Lj0g3v0093069 Lj0g3v0332699 Lj0g3v0154419 Lj0g3v0294629 Lj0g3v0319089 Lj4g3v0072250 Lj0g3v0327909 Lj2g3v3314560 Lj0g3v0353599 Lj0g3v0361869 Lj0g3v0318939 Lj0g3v0344909 Lj0g3v0358219 Lj0g3v0047849 Lj0g3v0328999 Lj0g3v0246699 Lj3g3v3541720 Lj2g3v0661520 Lj0g3v0333039 Lj3g3v2926340 Lj0g3v0109849 Lj0g3v0321229 Lj0g3v0355799 Lj5g3v1174600
Lj0g3v0308619 Lj3g3v0338940 Lj1g3v4141650 Lj1g3v4538900 Lj0g3v0311309 Lj2g3v1903410 Lj1g3v1816600 Lj0g3v0340459 Lj3g3v2988240 Lj1g3v3404500 Lj0g3v0319549 Lj0g3v0204419 Lj0g3v0342709 Lj0g3v0289169 Lj0g3v0291349 Lj0g3v0335359 Lj0g3v0321749 Lj0g3v0306499 Lj0g3v0330059 Lj0g3v0338109 Lj0g3v0325439 Lj0g3v0332889 Lj3g3v3527060 Lj0g3v0298919 Lj0g3v0331119
Lj0g3v0296299 Lj2g3v1034390 Lj0g3v0355889 Lj0g3v0346619 Lj4g3v1880280 Lj0g3v0336839 Lj2g3v0621850 Ljchlorog3v0000980 Lj0g3v0084819 Lj0g3v0308879 Lj4g3v1477210 Lj0g3v0329069 Lj0g3v0228199 Lj4g3v0268720 Lj0g3v0356239 Lj4g3v2434860 Lj1g3v3443790 Lj3g3v0549690 Lj0g3v0362369 Lj6g3v0144970 Lj3g3v2888400 Lj0g3v0329429 Lj2g3v2748780 Lj0g3v0309119 Lj6g3v0410480
Lj0g3v0305789 Lj0g3v0359249 Lj6g3v2270990 Lj0g3v0288989 Lj0g3v0297859 Lj0g3v0362509 Ljchlorog3v0016020 Lj0g3v0350499 Lj1g3v1816610 Lj0g3v0327149 Lj0g3v0334209 Lj0g3v0316989 Lj0g3v0288919 Lj1g3v4918650 Lj0g3v0353469 Lj0g3v0334619 Lj0g3v0293339 Lj0g3v0299969 Lj0g3v0355759 Lj4g3v1331600 Lj0g3v0321329 Lj1g3v1330390 Lj0g3v0330189 Lj0g3v0264559 Lj4g3v0213520
Lj0g3v0301529 Lj0g3v0328319 Lj0g3v0298199 Lj4g3v2215080 Lj0g3v0357919 Lj4g3v3019460 Lj0g3v0291279 Lj0g3v0316789 Lj0g3v0033129 Lj0g3v0339919 Lj0g3v0306429 Lj0g3v0240209 Lj1g3v2482460 Lj0g3v0338789 Lj2g3v2084430 Lj6g3v1467070 Lj1g3v0410140 Lj2g3v0690100 Lj0g3v0319079 Lj0g3v0307169 Lj6g3v1951760 Lj3g3v1980140 Lj0g3v0299209 Lj0g3v0335569 Lj0g3v0362709
Lj0g3v0020529 Lj5g3v1275070 Lj0g3v0338329 Lj1g3v4764370 Lj3g3v2027320 Lj0g3v0300349 Lj6g3v1934030 Lj0g3v0334249 Lj0g3v0305369 Lj2g3v0856500 Lj2g3v3184230 Lj5g3v0279060 Lj0g3v0323209 Lj6g3v1742790 Lj0g3v0013289 Lj0g3v0346549 Lj0g3v0312449 Lj1g3v1442560 Lj0g3v0098019 Lj0g3v0303309 Lj0g3v0356459 Lj0g3v0257269 Lj0g3v0126919 Lj0g3v0329779 Lj0g3v0322169
Lj0g3v0362149 Lj0g3v0333319 Lj0g3v0357389 Lj0g3v0288839 Ljchlorog3v0001100 Lj0g3v0295159 Lj3g3v1295710 Lj0g3v0309249 Lj0g3v0319069 Lj0g3v0356359 Lj0g3v0038319 Lj3g3v0273620 Lj2g3v1497180 Lj1g3v0426790 Lj0g3v0307869 Lj0g3v0344379 Lj4g3v2526040 Lj0g3v0324279 Lj0g3v0323669 Lj0g3v0298149 Lj0g3v0329149 Lj0g3v0289419 Lj3g3v1015570 Lj0g3v0318969 Lj0g3v0350869
Lj0g3v0126899 Lj3g3v2809240 Lj0g3v0122419 Lj0g3v0301449 Lj0g3v0313349 Lj0g3v0202329 Lj0g3v0294199 Lj4g3v2730350 Lj0g3v0297649 Lj0g3v0150559 Lj2g3v1455440 Lj4g3v0072300 Lj0g3v0311189 Lj0g3v0295099 Lj0g3v0028659 Lj0g3v0302229 Lj1g3v4862820 Lj4g3v1155580 Lj5g3v1330840 Lj0g3v0339649 Lj0g3v0302389 Lj2g3v1575430 Lj3g3v3527340 Ljchlorog3v0010940 Lj0g3v0352909
Lj0g3v0324179 Lj1g3v2373630 Lj0g3v0300639 Lj0g3v0304469 Lj1g3v0809810 Lj0g3v0322739 Lj0g3v0362909.4 Lj5g3v1073790 Lj0g3v0322719 Lj4g3v1881840 Lj0g3v0283469 Lj6g3v0352690 Lj3g3v1440200 Lj0g3v0349509 Lj4g3v2717060 Lj0g3v0230339 Lj3g3v0579150 Lj0g3v0346869 Lj3g3v3056700 Lj3g3v0338920 Lj0g3v0290629 Lj3g3v2341000 Lj0g3v0325549 Lj0g3v0294099 Lj0g3v0309229
Lj0g3v0330229 Lj0g3v0333029 Lj0g3v0277449 Lj0g3v0151709 Lj0g3v0329679 Lj4g3v3003870 Lj0g3v0170469 Lj1g3v1032210 Lj6g3v0484060 Lj0g3v0317569 Lj0g3v0294459 Lj1g3v1651330 Lj1g3v0526690 Lj0g3v0308069 Lj0g3v0321519 Lj0g3v0351069 Lj0g3v0325169 Lj0g3v0148739 Lj0g3v0363719 Lj0g3v0257349 Lj0g3v0052999 Lj0g3v0295549 Lj3g3v1729000 Lj0g3v0309779 Lj0g3v0040489
Lj0g3v0055389 Lj0g3v0333839 Lj0g3v0311979 Lj0g3v0297619 Lj5g3v2245920 Lj0g3v0011209 Lj0g3v0361089 Lj0g3v0302059 Lj0g3v0340329 Lj0g3v0305259 Lj0g3v0333129 Lj0g3v0331839 Lj0g3v0028809 Lj6g3v0920810 Lj0g3v0351079 Lj4g3v3114590 Lj0g3v0333379 Lj0g3v0351699 Lj0g3v0336299 Lj0g3v0239769 Lj0g3v0113949 Lj3g3v3360960 Lj0g3v0332369 Lj0g3v0141729 Lj2g3v1277870
Lj0g3v0328679 Lj0g3v0333979 Lj0g3v0353319 Lj0g3v0320259 Lj0g3v0290179 Lj4g3v0282300 Lj0g3v0028699 Lj0g3v0316169 Lj0g3v0318249 Lj0g3v0341059 Lj0g3v0326559 Lj1g3v0129780 Lj0g3v0102159 Lj1g3v4317610 Lj0g3v0300189 Lj1g3v0131250 Lj0g3v0100939 Lj2g3v1549690 Lj0g3v0122379 Ljchlorog3v0011600 Lj1g3v1318150 Lj0g3v0325089 Ljchlorog3v0005880 Lj0g3v0317149 Lj1g3v2052990
Lj6g3v1693510 Lj0g3v0352659 Lj1g3v3386950 Lj0g3v0298999 Lj0g3v0125079 Lj6g3v0758870 Lj0g3v0313419 Lj0g3v0354559 Lj4g3v0213640 Lj0g3v0165779 Lj0g3v0358479 Lj0g3v0110779 Lj0g3v0250889 Lj4g3v2628710 Lj1g3v0476740 Lj0g3v0340039 Lj0g3v0359059 Lj0g3v0096119 Lj1g3v3902830 Lj0g3v0312929 Lj4g3v3114330 Ljchlorog3v0015050 Lj0g3v0290499 Lj0g3v0289739 Lj2g3v1985040
Lj0g3v0333419 Lj0g3v0259599 Lj0g3v0331009 Lj0g3v0312319 Lj0g3v0217829 Lj0g3v0360009 Lj0g3v0122389 Lj0g3v0103399 Lj6g3v2006530 Lj0g3v0359399 Lj0g3v0298869 Lj0g3v0306999 Lj5g3v1699160 Lj3g3v1113010 Lj0g3v0352859 Ljchlorog3v0013090 Lj0g3v0343379 Lj0g3v0303769 Lj0g3v0322499 Lj0g3v0323089 Lj0g3v0314509 Lj0g3v0111909 Lj0g3v0328709 Lj1g3v1169730 Lj0g3v0360019
Lj0g3v0317899 Lj0g3v0300219 Lj0g3v0355899 Lj0g3v0324429 Lj0g3v0304829 Ljchlorog3v0013580 Lj4g3v0149080 Lj0g3v0364079 Lj0g3v0329209 Lj0g3v0012679 Lj0g3v0354629 Lj0g3v0329079 Lj0g3v0331909 Lj1g3v4690470 Lj0g3v0332939 Lj0g3v0313189 Lj0g3v0330279 Lj0g3v0325369 Lj2g3v1966140 Lj0g3v0357999 Lj6g3v1984640 Lj0g3v0357939 Lj0g3v0264939 Lj4g3v1273430 Lj0g3v0078509
Lj0g3v0293349 Lj2g3v3008590 Lj4g3v1597020 Lj2g3v2220790 Lj0g3v0020509 Lj5g3v1073650 Lj0g3v0345079 Lj0g3v0330389 Lj0g3v0306799 Lj5g3v2300320 Lj0g3v0341839 Lj1g3v4515930 Lj1g3v4764990 Lj0g3v0303479 Lj3g3v1297190 Lj0g3v0307629 Lj0g3v0299469 Lj0g3v0332199 Lj0g3v0200749 Lj0g3v0312919 Lj1g3v0409040 Lj0g3v0340529 Lj0g3v0319629 Lj0g3v0217509 Lj5g3v0659580
Lj0g3v0125999 Lj0g3v0354199 Lj4g3v1331350 Lj0g3v0304179 Lj0g3v0205659 Lj0g3v0308679 Lj0g3v0363239 Lj0g3v0341099 Lj0g3v0363739 Lj0g3v0310769 Lj3g3v0201890 Lj1g3v3342750 Lj0g3v0340109 Lj0g3v0244079 Lj5g3v1014910 Lj0g3v0350709 Lj3g3v1981270 Lj0g3v0290989 Ljchlorog3v0015210 Lj1g3v5034920 Lj3g3v3374620 Lj1g3v2809280 Lj0g3v0291459 Lj0g3v0343959 Lj0g3v0292059
Lj0g3v0088649 Lj0g3v0298009 Lj0g3v0302029 Lj0g3v0347089 Lj0g3v0360289 Lj0g3v0350699 Lj2g3v1024020 Lj0g3v0173989 Lj0g3v0350859 Lj0g3v0295009 Lj0g3v0229079 Lj0g3v0308539 Lj3g3v0105890 Lj0g3v0325959 Lj6g3v1984660 Lj0g3v0335799 Lj0g3v0345499 Lj0g3v0347359 Lj0g3v0324919 Lj0g3v0096489 Lj0g3v0334189 Lj0g3v0300879 Ljchlorog3v0012970 Lj1g3v3892330 Lj3g3v2054320
Lj0g3v0299369 Lj0g3v0296389 Lj0g3v0079549 Lj6g3v1934010 Lj0g3v0314709 Lj0g3v0304189 Lj0g3v0314339 Lj5g3v0614990 Lj0g3v0333049 Lj0g3v0312819 Lj0g3v0052779 Lj0g3v0302489 Lj0g3v0326359 Lj0g3v0363209 Lj0g3v0356849 Lj0g3v0004989 Lj0g3v0349569 Lj0g3v0330779 Lj4g3v2731570 Lj2g3v2748790 Lj0g3v0219279 Lj0g3v0330649 Lj0g3v0306839 Lj6g3v0896490 Lj0g3v0325569
Lj2g3v0391800 Lj3g3v2058540 Lj0g3v0291069 Lj2g3v1985260 Lj0g3v0316959 Lj5g3v0134390 Lj3g3v0461440 Lj0g3v0299779 Lj0g3v0224079 Lj5g3v0110930 Lj0g3v0250649 Lj1g3v2597980 Ljchlorog3v0010990 Lj2g3v0743150 Lj2g3v1467870 Lj4g3v0654200 Lj0g3v0313319 Lj0g3v0299739 Lj0g3v0125159 Lj0g3v0129139 Lj1g3v5060430 Lj0g3v0320689 Lj0g3v0198589 Lj0g3v0362749 Lj4g3v1599270
Lj0g3v0302119 Lj0g3v0128799 Lj0g3v0351729 Lj0g3v0309729 Lj0g3v0332069 Lj0g3v0316559 Lj0g3v0326509 Lj0g3v0317609 Lj0g3v0351529 Lj0g3v0356029 Lj0g3v0341049 Lj0g3v0328849 Lj0g3v0223059 Lj4g3v2754360 Lj1g3v0268620 Lj0g3v0154369 Lj0g3v0308789 Lj0g3v0280909 Lj1g3v0112700 Lj0g3v0294639 Lj0g3v0292719 Lj0g3v0343459 Lj4g3v1877090 Lj5g3v0265850 Lj0g3v0348269
Lj0g3v0303329 Lj0g3v0295049 Lj0g3v0298789 Lj0g3v0348399 Lj0g3v0077759 Lj0g3v0290479 Lj0g3v0327619 Lj4g3v1388380 Lj4g3v0446730 Lj0g3v0355069 Lj3g3v0428340 Lj0g3v0296559 Lj0g3v0065479 Lj0g3v0318479 Lj0g3v0307229 Lj2g3v1079470 Lj0g3v0339219 Lj0g3v0335049 Lj0g3v0357949 Lj0g3v0364279 Lj0g3v0076199 Lj1g3v2978140 Lj0g3v0297159 Lj0g3v0316199 Lj0g3v0321869
Lj0g3v0330179 Lj1g3v3381430 Lj4g3v0231930 Lj4g3v0486220 Lj0g3v0322239 Lj3g3v3689940 Lj1g3v1503600 Lj2g3v2974840 Lj0g3v0353909 Lj0g3v0101029 Lj0g3v0323549 Lj0g3v0292259 Lj1g3v2584580 Lj1g3v2300720 Lj0g3v0295059 Lj4g3v1881330 Lj0g3v0330699 Lj2g3v1338870 Lj0g3v0344259 Lj0g3v0307189 Lj0g3v0336249 Lj4g3v2775540 Lj2g3v0435550 Lj0g3v0333399 Lj1g3v4804250
Lj0g3v0352609 Lj0g3v0312789 Lj0g3v0342239 Lj5g3v1511530 Lj0g3v0305959 Lj0g3v0312269 Lj0g3v0135239 Lj3g3v0424130 Lj0g3v0271469 Lj4g3v2704750 Lj0g3v0177449 Lj2g3v3088160 Lj0g3v0310219 Lj0g3v0346239 Lj4g3v1319260 Lj1g3v0786170 Lj0g3v0052609 Lj5g3v0471490 Lj0g3v0296899 Lj0g3v0343289 Lj0g3v0068409 Lj0g3v0302169 Lj0g3v0324969 Lj0g3v0276369 Lj0g3v0139829
Lj3g3v1378350 Lj0g3v0350719 Lj0g3v0323379 Lj0g3v0327789 Lj5g3v1669330 Lj5g3v2166260 Lj0g3v0316289 Lj5g3v2045260 Lj0g3v0307899 Ljchlorog3v0015240 Lj4g3v2604720 Lj1g3v2597970 Lj4g3v0867540
